# RNA biosynthesis > transcriptional regulation (part 1 of 2)

Organism: Lotus japonicus
Source: MapMan bin assignment (MapMan store resource 543)

RNA biosynthesis > transcriptional regulation > C2C2 transcription factor superfamily (90):
lotjagi6g1v0330000 lotjagi2g1v0321600 lotjagi2g1v0384600 lotjagi3g1v0207600 lotjagi3g1v0191700 lotjagi4g1v0336400 lotjagi6g1v0232400 lotjagi3g1v0304100 lotjagi1g1v0293200 lotjagi6g1v0323100_lc lotjagi5g1v0043900 lotjagi1g1v0209300 lotjagi4g1v0117700 lotjagi3g1v0345600 lotjagi4g1v0272300 lotjagi5g1v0340200 lotjagi3g1v0257900 lotjagi4g1v0124800 lotjagi3g1v0023500 lotjagi3g1v0514000 lotjagi2g1v0390100 lotjagi4g1v0196600 lotjagi1g1v0523200 lotjagi1g1v0640700 lotjagi3g1v0282500
lotjagi5g1v0106000 lotjagi1g1v0179900 lotjagi6g1v0013200 lotjagi1g1v0616000 lotjagi4g1v0296600 lotjagi3g1v0050600 lotjagi4g1v0125500 lotjagi1g1v0406400 lotjagi5g1v0010400 lotjagi5g1v0274000 lotjagi4g1v0452600 lotjagi1g1v0375000 lotjagi3g1v0470400 lotjagi3g1v0302800 lotjagi1g1v0276000 lotjagi5g1v0199000 lotjagi1g1v0539000 lotjagi1g1v0290200 lotjagi2g1v0177600_lc lotjagi1g1v0344700 lotjagi1g1v0136300 lotjagi3g1v0184700 lotjagi5g1v0050300 lotjagi1g1v0344800 lotjagi4g1v0249900
lotjagi5g1v0334700 lotjagi4g1v0309200 lotjagi3g1v0369100 lotjagi1g1v0747100 lotjagi2g1v0093900 lotjagi3g1v0231700 lotjagi4g1v0109700 lotjagi4g1v0053100 lotjagi4g1v0209200 lotjagi2g1v0292000 lotjagi1g1v0220800 lotjagi4g1v0040200 lotjagi2g1v0209200 lotjagi1g1v0794400 lotjagi3g1v0231800 lotjagi6g1v0360600_lc lotjagi1g1v0746000 lotjagi2g1v0364300 lotjagi3g1v0398500 lotjagi4g1v0257200 lotjagi3g1v0499500 lotjagi1g1v0563800 lotjagi3g1v0032800 lotjagi1g1v0504600 lotjagi4g1v0110500
lotjagi1g1v0115200 lotjagi1g1v0564100 lotjagi1g1v0125000 lotjagi1g1v0630400 lotjagi3g1v0291800 lotjagi3g1v0163800 lotjagi2g1v0329300 lotjagi2g1v0302300 lotjagi2g1v0372300 lotjagi4g1v0305800 lotjagi4g1v0058100 lotjagi2g1v0419600 lotjagi1g1v0649100 lotjagi6g1v0025800 lotjagi2g1v0383700

RNA biosynthesis > transcriptional regulation > transcription factor (E2F) (6):
- lotjagi1g1v0184200
- lotjagi1g1v0428700
- lotjagi3g1v0181200
- lotjagi3g1v0472800
- lotjagi4g1v0236800
- lotjagi5g1v0102600

RNA biosynthesis > transcriptional regulation > transcription factor (EIL) (8):
lotjagi1g1v0056400, lotjagi3g1v0291300, lotjagi3g1v0308700_lc, lotjagi4g1v0399600_lc, lotjagi5g1v0097900_lc, lotjagi5g1v0297800_lc, lotjagi6g1v0086000_lc, lotjagi6g1v0191500

RNA biosynthesis > transcriptional regulation > transcription factor (GRAS) (58):
- lotjagi1g1v0008400
- lotjagi1g1v0019600
- lotjagi1g1v0020000_lc
- lotjagi1g1v0155100
- lotjagi1g1v0167100
- lotjagi1g1v0201900
- lotjagi1g1v0257100
- lotjagi1g1v0272100
- lotjagi1g1v0444900
- lotjagi1g1v0461700
- lotjagi1g1v0601800
- lotjagi1g1v0628300
- lotjagi1g1v0759300
- lotjagi1g1v0759500_lc
- lotjagi2g1v0122500
- lotjagi2g1v0374500
- lotjagi2g1v0374600
- lotjagi2g1v0374700
- lotjagi2g1v0375100
- lotjagi2g1v0375200
- lotjagi2g1v0375300
- lotjagi2g1v0375400
- lotjagi2g1v0375500
- lotjagi2g1v0392700
- lotjagi2g1v0443200
- lotjagi3g1v0031100
- lotjagi3g1v0094800
- lotjagi3g1v0115500_lc
- lotjagi3g1v0115700_lc
- lotjagi3g1v0115800
- lotjagi3g1v0193300
- lotjagi3g1v0206400_lc
- lotjagi3g1v0206600
- lotjagi3g1v0225900
- lotjagi3g1v0233300
- lotjagi3g1v0284300
- lotjagi3g1v0284500
- lotjagi3g1v0414350
- lotjagi3g1v0430400
- lotjagi3g1v0533800
- lotjagi3g1v0534500
- lotjagi3g1v0543100
- lotjagi3g1v0545500
- lotjagi4g1v0007900
- lotjagi4g1v0094600
- lotjagi4g1v0096500
- lotjagi4g1v0220700
- lotjagi4g1v0224000
- lotjagi4g1v0359300
- lotjagi4g1v0407600
- lotjagi5g1v0156700
- lotjagi5g1v0244200_lc
- lotjagi5g1v0278600
- lotjagi5g1v0297200
- lotjagi6g1v0058600
- lotjagi6g1v0149200
- lotjagi6g1v0258000
- lotjagi6g1v0284700

RNA biosynthesis > transcriptional regulation > transcription factor (HSF) (22):
lotjagi1g1v0052100, lotjagi1g1v0355900, lotjagi1g1v0367500, lotjagi1g1v0672000, lotjagi1g1v0715700, lotjagi2g1v0146100, lotjagi2g1v0215600, lotjagi2g1v0335200, lotjagi2g1v0400800, lotjagi2g1v0432300, lotjagi3g1v0542200, lotjagi4g1v0055500, lotjagi4g1v0105200, lotjagi4g1v0310700, lotjagi4g1v0371300, lotjagi4g1v0381000, lotjagi4g1v0458500, lotjagi5g1v0091400, lotjagi5g1v0171400, lotjagi5g1v0310300, lotjagi6g1v0178100, lotjagi6g1v0318700

RNA biosynthesis > transcriptional regulation > transcription factor (MADS/AGL) (72):
lotjagi4g1v0352000, lotjagi5g1v0163000_lc, lotjagi6g1v0034100, lotjagi3g1v0547400, lotjagi4g1v0092400, lotjagi5g1v0306200, lotjagi2g1v0022800, lotjagi1g1v0163000, lotjagi5g1v0095200, lotjagi5g1v0159200, lotjagi4g1v0124200, lotjagi3g1v0408900_lc, lotjagi1g1v0156900, lotjagi5g1v0189800, lotjagi4g1v0351900, lotjagi1g1v0266500, lotjagi1g1v0137400, lotjagi4g1v0382000, lotjagi4g1v0256600, lotjagi3g1v0374400, lotjagi2g1v0151700, lotjagi2g1v0330100, lotjagi1g1v0134600, lotjagi2g1v0384800, lotjagi1g1v0386900,
lotjagi1g1v0149300, lotjagi3g1v0336700, lotjagi4g1v0041600, lotjagi1g1v0040200, lotjagi4g1v0092600, lotjagi2g1v0327100, lotjagi4g1v0256500, lotjagi6g1v0042500, lotjagi1g1v0484200, lotjagi4g1v0250100, lotjagi4g1v0217700, lotjagi1g1v0210500, lotjagi3g1v0553500, lotjagi3g1v0141800, lotjagi5g1v0038700, lotjagi2g1v0270400, lotjagi6g1v0347900, lotjagi4g1v0039000, lotjagi4g1v0367500, lotjagi4g1v0093100, lotjagi2g1v0291400, lotjagi6g1v0170200, lotjagi4g1v0092300, lotjagi4g1v0168500, lotjagi3g1v0374300,
lotjagi1g1v0466600, lotjagi5g1v0151800, lotjagi1g1v0639400_lc, lotjagi6g1v0099500, lotjagi3g1v0106400, lotjagi6g1v0054200, lotjagi5g1v0136400, lotjagi2g1v0141600, lotjagi1g1v0584000, lotjagi6g1v0052000, lotjagi5g1v0319300, lotjagi3g1v0038000, lotjagi1g1v0424800, lotjagi1g1v0583800, lotjagi3g1v0545400_lc, lotjagi4g1v0187500, lotjagi1g1v0359300, lotjagi6g1v0315800, lotjagi4g1v0092500, lotjagi4g1v0092700, lotjagi1g1v0517400, lotjagi2g1v0291500

RNA biosynthesis > transcriptional regulation > transcription factor (C2H2-ZF) (99):
lotjagi2g1v0098100, lotjagi2g1v0423500, lotjagi4g1v0460100, lotjagi2g1v0370000, lotjagi5g1v0116500, lotjagi1g1v0715600, lotjagi6g1v0007400, lotjagi4g1v0088300, lotjagi4g1v0115600, lotjagi4g1v0208500, lotjagi1g1v0697800, lotjagi1g1v0711700, lotjagi2g1v0449100, lotjagi1g1v0721900, lotjagi5g1v0055400, lotjagi1g1v0653100, lotjagi6g1v0112200, lotjagi1g1v0772000, lotjagi1g1v0535100, lotjagi4g1v0299400, lotjagi1g1v0020100, lotjagi2g1v0187600, lotjagi2g1v0013800, lotjagi1g1v0685700, lotjagi2g1v0004300,
lotjagi5g1v0323100, lotjagi3g1v0448100, lotjagi1g1v0601300, lotjagi5g1v0356300, lotjagi3g1v0169300, lotjagi5g1v0173100, lotjagi2g1v0140000, lotjagi5g1v0077200, lotjagi3g1v0288500, lotjagi1g1v0555600, lotjagi1g1v0578900, lotjagi3g1v0157900, lotjagi5g1v0006700, lotjagi2g1v0361900, lotjagi5g1v0278800, lotjagi5g1v0298600, lotjagi3g1v0094600, lotjagi5g1v0178400, lotjagi1g1v0755800, lotjagi4g1v0224600, lotjagi3g1v0351100, lotjagi4g1v0253300, lotjagi1g1v0485200, lotjagi5g1v0252400, lotjagi1g1v0255300,
lotjagi1g1v0097300, lotjagi5g1v0178300, lotjagi5g1v0269500, lotjagi1g1v0143800, lotjagi2g1v0392400, lotjagi3g1v0005000, lotjagi5g1v0254700, lotjagi5g1v0325800, lotjagi3g1v0169500, lotjagi3g1v0026400, lotjagi3g1v0500700, lotjagi6g1v0188000, lotjagi5g1v0070000, lotjagi1g1v0190700, lotjagi5g1v0345700, lotjagi3g1v0484400, lotjagi2g1v0012500, lotjagi3g1v0175900, lotjagi5g1v0043100, lotjagi3g1v0280700, lotjagi5g1v0337900, lotjagi3g1v0060400, lotjagi2g1v0275000, lotjagi6g1v0064000, lotjagi1g1v0360800,
lotjagi3g1v0490600, lotjagi2g1v0280700, lotjagi5g1v0028900, lotjagi4g1v0099000, lotjagi5g1v0222000, lotjagi4g1v0354100, lotjagi4g1v0358000, lotjagi3g1v0477700, lotjagi4g1v0202700, lotjagi2g1v0004500_lc, lotjagi3g1v0204900, lotjagi1g1v0087400, lotjagi6g1v0157500, lotjagi2g1v0425200, lotjagi3g1v0424200, lotjagi6g1v0344400, lotjagi2g1v0414500, lotjagi1g1v0767200_lc, lotjagi3g1v0233800, lotjagi3g1v0248400_lc, lotjagi5g1v0070300, lotjagi3g1v0242600, lotjagi5g1v0187200, lotjagi3g1v0205000

RNA biosynthesis > transcriptional regulation > transcription factor (C3H-ZF) (35):
lotjagi6g1v0012900, lotjagi6g1v0149000, lotjagi5g1v0334600, lotjagi3g1v0117500, lotjagi5g1v0072900, lotjagi2g1v0443700, lotjagi4g1v0169400, lotjagi4g1v0408600, lotjagi3g1v0546300, lotjagi5g1v0263800, lotjagi6g1v0155100, lotjagi1g1v0484400, lotjagi3g1v0463400, lotjagi5g1v0364400, lotjagi4g1v0225100, lotjagi1g1v0426900, lotjagi5g1v0232900, lotjagi2g1v0382500, lotjagi1g1v0317800_lc, lotjagi6g1v0046500, lotjagi3g1v0546400, lotjagi5g1v0203400, lotjagi3g1v0034300_lc, lotjagi3g1v0286900, lotjagi6g1v0155600,
lotjagi6g1v0329500, lotjagi6g1v0308000, lotjagi2g1v0360600, lotjagi1g1v0019200, lotjagi6g1v0012000, lotjagi4g1v0344800, lotjagi1g1v0726000, lotjagi1g1v0067800, lotjagi4g1v0268600, lotjagi2g1v0151000

RNA biosynthesis > transcriptional regulation > transcription factor (NAC) (80):
lotjagi1g1v0044500, lotjagi1g1v0100100, lotjagi1g1v0126900, lotjagi1g1v0222300, lotjagi1g1v0250000, lotjagi1g1v0261100, lotjagi1g1v0300900_lc, lotjagi1g1v0301000, lotjagi1g1v0318800, lotjagi1g1v0320800, lotjagi1g1v0324200, lotjagi1g1v0398100, lotjagi1g1v0505300, lotjagi1g1v0555200, lotjagi1g1v0569200, lotjagi1g1v0584600_lc, lotjagi1g1v0612100, lotjagi1g1v0629300, lotjagi1g1v0639500, lotjagi1g1v0639700, lotjagi1g1v0673700, lotjagi1g1v0692100, lotjagi1g1v0707800, lotjagi2g1v0144800, lotjagi2g1v0183200,
lotjagi2g1v0206500, lotjagi2g1v0227600, lotjagi2g1v0239800, lotjagi2g1v0259200, lotjagi2g1v0260500, lotjagi2g1v0281600, lotjagi2g1v0301200, lotjagi2g1v0304100, lotjagi2g1v0383000, lotjagi2g1v0415500, lotjagi2g1v0426000, lotjagi3g1v0035600, lotjagi3g1v0044800_lc, lotjagi3g1v0077100, lotjagi3g1v0077200, lotjagi3g1v0109300_lc, lotjagi3g1v0129900, lotjagi3g1v0131900, lotjagi3g1v0139000, lotjagi3g1v0141300, lotjagi3g1v0156100, lotjagi3g1v0159100_lc, lotjagi3g1v0180600, lotjagi3g1v0242300, lotjagi3g1v0320800,
lotjagi3g1v0328200_lc, lotjagi3g1v0402500, lotjagi3g1v0447900, lotjagi3g1v0475400, lotjagi3g1v0533700, lotjagi3g1v0553600, lotjagi3g1v0555000, lotjagi4g1v0002900, lotjagi4g1v0032600, lotjagi4g1v0052600, lotjagi4g1v0062200, lotjagi4g1v0188900, lotjagi4g1v0209400_lc, lotjagi4g1v0250300, lotjagi4g1v0409300, lotjagi4g1v0412400, lotjagi4g1v0419800, lotjagi4g1v0443500, lotjagi5g1v0158000, lotjagi5g1v0254200, lotjagi5g1v0254300, lotjagi5g1v0280000, lotjagi5g1v0284600, lotjagi6g1v0052300, lotjagi6g1v0176000,
lotjagi6g1v0319300_lc, lotjagi6g1v0327700, lotjagi6g1v0332600, lotjagi6g1v0335900, lotjagi6g1v0355100

RNA biosynthesis > transcriptional regulation > transcription factor (SBP) (20):
lotjagi6g1v0101700, lotjagi6g1v0216500_lc, lotjagi6g1v0304200, lotjagi3g1v0046300, lotjagi2g1v0013000, lotjagi4g1v0058300, lotjagi1g1v0755500, lotjagi1g1v0600600, lotjagi3g1v0445900_lc, lotjagi2g1v0291800, lotjagi1g1v0626800, lotjagi4g1v0366400, lotjagi4g1v0256400, lotjagi5g1v0240200, lotjagi5g1v0141700, lotjagi1g1v0337200, lotjagi4g1v0313100_lc, lotjagi6g1v0329900, lotjagi3g1v0063000, lotjagi4g1v0418100

RNA biosynthesis > transcriptional regulation > transcription factor (TCP) (18):
- lotjagi1g1v0212900
- lotjagi1g1v0514300
- lotjagi1g1v0525300
- lotjagi1g1v0627400
- lotjagi2g1v0055700
- lotjagi2g1v0266800
- lotjagi2g1v0305700
- lotjagi3g1v0043700
- lotjagi3g1v0449000
- lotjagi4g1v0218300
- lotjagi4g1v0248700
- lotjagi4g1v0255700
- lotjagi4g1v0263700
- lotjagi4g1v0360900
- lotjagi5g1v0305500
- lotjagi5g1v0311900
- lotjagi6g1v0311400
- lotjagi6g1v0363200

RNA biosynthesis > transcriptional regulation > MYB  transcription factor superfamily (204):
lotjagi1g1v0054100 lotjagi1g1v0076100 lotjagi1g1v0081100_lc lotjagi1g1v0081200 lotjagi1g1v0082900 lotjagi1g1v0091600 lotjagi1g1v0094700 lotjagi1g1v0097500 lotjagi1g1v0099700 lotjagi1g1v0123300 lotjagi1g1v0169900 lotjagi1g1v0185100 lotjagi1g1v0219300 lotjagi1g1v0242900 lotjagi1g1v0293100 lotjagi1g1v0328800 lotjagi1g1v0345800 lotjagi1g1v0350100 lotjagi1g1v0351900 lotjagi1g1v0358300 lotjagi1g1v0364200 lotjagi1g1v0382000_lc lotjagi1g1v0400100 lotjagi1g1v0419700 lotjagi1g1v0438200
lotjagi1g1v0444500 lotjagi1g1v0473200 lotjagi1g1v0502400 lotjagi1g1v0505400 lotjagi1g1v0559600 lotjagi1g1v0575400 lotjagi1g1v0580600 lotjagi1g1v0608400 lotjagi1g1v0608800 lotjagi1g1v0617700 lotjagi1g1v0649500 lotjagi1g1v0650400 lotjagi1g1v0653900 lotjagi1g1v0688400 lotjagi1g1v0705400 lotjagi1g1v0709500 lotjagi1g1v0725500 lotjagi1g1v0725600 lotjagi1g1v0752100 lotjagi1g1v0753800 lotjagi1g1v0761300 lotjagi1g1v0784100 lotjagi1g1v0784600 lotjagi1g1v0794300 lotjagi2g1v0006400
lotjagi2g1v0082500 lotjagi2g1v0092700 lotjagi2g1v0121500 lotjagi2g1v0124500 lotjagi2g1v0144500 lotjagi2g1v0183900 lotjagi2g1v0185900 lotjagi2g1v0190600 lotjagi2g1v0232600 lotjagi2g1v0243800 lotjagi2g1v0244500 lotjagi2g1v0259300 lotjagi2g1v0260600 lotjagi2g1v0261100 lotjagi2g1v0280600 lotjagi2g1v0302100 lotjagi2g1v0302500 lotjagi2g1v0306800 lotjagi2g1v0312200 lotjagi2g1v0334700 lotjagi2g1v0336100 lotjagi2g1v0341200 lotjagi2g1v0369100 lotjagi2g1v0398400 lotjagi2g1v0402700_lc
lotjagi2g1v0402800 lotjagi2g1v0405100 lotjagi2g1v0412300 lotjagi2g1v0416300 lotjagi2g1v0432400 lotjagi2g1v0436100 lotjagi2g1v0450900 lotjagi3g1v0021300 lotjagi3g1v0027500 lotjagi3g1v0055600 lotjagi3g1v0064500 lotjagi3g1v0079400 lotjagi3g1v0106200 lotjagi3g1v0123000 lotjagi3g1v0132300 lotjagi3g1v0132600 lotjagi3g1v0136800 lotjagi3g1v0167900 lotjagi3g1v0176800 lotjagi3g1v0212200 lotjagi3g1v0218500 lotjagi3g1v0220600 lotjagi3g1v0224900 lotjagi3g1v0225000 lotjagi3g1v0228600
lotjagi3g1v0280300 lotjagi3g1v0287300 lotjagi3g1v0311600 lotjagi3g1v0373200_lc lotjagi3g1v0380600 lotjagi3g1v0386900 lotjagi3g1v0398400 lotjagi3g1v0404800 lotjagi3g1v0415400 lotjagi3g1v0415500 lotjagi3g1v0423600 lotjagi3g1v0439100 lotjagi3g1v0447200 lotjagi3g1v0451100 lotjagi3g1v0460300 lotjagi3g1v0460400 lotjagi3g1v0460500 lotjagi3g1v0460600 lotjagi3g1v0460700 lotjagi3g1v0460800 lotjagi3g1v0467100 lotjagi3g1v0486500 lotjagi3g1v0492500 lotjagi3g1v0508900 lotjagi3g1v0521400
lotjagi3g1v0541600 lotjagi4g1v0003800 lotjagi4g1v0048000 lotjagi4g1v0070900 lotjagi4g1v0080200 lotjagi4g1v0090300 lotjagi4g1v0091600 lotjagi4g1v0100200 lotjagi4g1v0108500_lc lotjagi4g1v0118900 lotjagi4g1v0151700 lotjagi4g1v0163000 lotjagi4g1v0177200 lotjagi4g1v0187000 lotjagi4g1v0190400 lotjagi4g1v0200500 lotjagi4g1v0200900 lotjagi4g1v0216700 lotjagi4g1v0229700 lotjagi4g1v0242400 lotjagi4g1v0248300 lotjagi4g1v0264000 lotjagi4g1v0265600 lotjagi4g1v0298100 lotjagi4g1v0326500
lotjagi4g1v0334500 lotjagi4g1v0336200 lotjagi4g1v0405300 lotjagi4g1v0407800 lotjagi4g1v0416100 lotjagi4g1v0429800 lotjagi4g1v0441000 lotjagi4g1v0453400 lotjagi5g1v0015800 lotjagi5g1v0021900 lotjagi5g1v0031400 lotjagi5g1v0038100 lotjagi5g1v0038800 lotjagi5g1v0039500 lotjagi5g1v0073100 lotjagi5g1v0141600 lotjagi5g1v0162500 lotjagi5g1v0191000 lotjagi5g1v0208800 lotjagi5g1v0209500 lotjagi5g1v0234500 lotjagi5g1v0237000 lotjagi5g1v0239300 lotjagi5g1v0241700 lotjagi5g1v0246700
lotjagi5g1v0254900 lotjagi5g1v0267600 lotjagi5g1v0296400 lotjagi5g1v0301700 lotjagi5g1v0338500 lotjagi5g1v0338900 lotjagi5g1v0343400 lotjagi5g1v0347400 lotjagi6g1v0005400 lotjagi6g1v0009600 lotjagi6g1v0017700 lotjagi6g1v0035700 lotjagi6g1v0051900 lotjagi6g1v0053400 lotjagi6g1v0056100 lotjagi6g1v0060900 lotjagi6g1v0089700 lotjagi6g1v0132500 lotjagi6g1v0137000 lotjagi6g1v0185300 lotjagi6g1v0188200 lotjagi6g1v0225900 lotjagi6g1v0226000 lotjagi6g1v0226300 lotjagi6g1v0262200
lotjagi6g1v0279400 lotjagi6g1v0279500 lotjagi6g1v0293500 lotjagi6g1v0339900

RNA biosynthesis > transcriptional regulation > transcription factor (Trihelix) (23):
- lotjagi1g1v0492300
- lotjagi1g1v0779900
- lotjagi6g1v0322800
- lotjagi1g1v0442400
- lotjagi6g1v0099900
- lotjagi3g1v0082900
- lotjagi5g1v0291000
- lotjagi2g1v0213900
- lotjagi2g1v0345100
- lotjagi2g1v0156300
- lotjagi5g1v0089900
- lotjagi4g1v0349300
- lotjagi3g1v0251000
- lotjagi3g1v0240800
- lotjagi3g1v0410900
- lotjagi2g1v0132700
- lotjagi1g1v0679500
- lotjagi5g1v0092000
- lotjagi1g1v0315800
- lotjagi5g1v0213600
- lotjagi5g1v0290900
- lotjagi3g1v0109200
- lotjagi3g1v0193500

RNA biosynthesis > transcriptional regulation > transcription factor (TUB) (12):
- lotjagi2g1v0131300
- lotjagi2g1v0389100
- lotjagi3g1v0002400
- lotjagi3g1v0157700
- lotjagi4g1v0119400
- lotjagi5g1v0015100
- lotjagi5g1v0145200_lc
- lotjagi5g1v0262300
- lotjagi5g1v0290800
- lotjagi6g1v0305700
- lotjagi6g1v0305900
- lotjagi6g1v0357000

RNA biosynthesis > transcriptional regulation > WRKY transcription factor activity (81):
lotjagi1g1v0008300, lotjagi1g1v0020300, lotjagi1g1v0025800, lotjagi1g1v0042600, lotjagi1g1v0111800, lotjagi1g1v0131900_lc, lotjagi1g1v0215700, lotjagi1g1v0281800, lotjagi1g1v0305600, lotjagi1g1v0305900, lotjagi1g1v0312500, lotjagi1g1v0312800, lotjagi1g1v0339400, lotjagi1g1v0378000, lotjagi1g1v0395200, lotjagi1g1v0449400, lotjagi1g1v0457600, lotjagi1g1v0481400, lotjagi1g1v0481700, lotjagi1g1v0485300, lotjagi1g1v0493400, lotjagi1g1v0499700, lotjagi1g1v0506800, lotjagi1g1v0578800, lotjagi1g1v0626900,
lotjagi1g1v0694700, lotjagi1g1v0712900, lotjagi1g1v0754400, lotjagi1g1v0759200, lotjagi2g1v0115500, lotjagi2g1v0115600, lotjagi2g1v0229400, lotjagi2g1v0296400, lotjagi2g1v0299300, lotjagi2g1v0332500, lotjagi3g1v0004200, lotjagi3g1v0047000, lotjagi3g1v0051600, lotjagi3g1v0068600, lotjagi3g1v0153400, lotjagi3g1v0186500, lotjagi3g1v0201800, lotjagi3g1v0239000, lotjagi3g1v0330600, lotjagi3g1v0349800, lotjagi3g1v0387900, lotjagi3g1v0393500, lotjagi3g1v0468600, lotjagi4g1v0025500, lotjagi4g1v0029000,
lotjagi4g1v0060200_lc, lotjagi4g1v0077000, lotjagi4g1v0088100_lc, lotjagi4g1v0101500, lotjagi4g1v0139600_lc, lotjagi4g1v0139700_lc, lotjagi4g1v0247200, lotjagi4g1v0287800, lotjagi4g1v0307700, lotjagi4g1v0332500, lotjagi4g1v0379800, lotjagi4g1v0404700, lotjagi4g1v0430300, lotjagi4g1v0433600, lotjagi5g1v0029900, lotjagi5g1v0047800, lotjagi5g1v0051000, lotjagi5g1v0051100, lotjagi5g1v0062900_lc, lotjagi5g1v0066700, lotjagi5g1v0176000, lotjagi5g1v0243200, lotjagi5g1v0295800_lc, lotjagi5g1v0343000_lc, lotjagi6g1v0149300,
lotjagi6g1v0155700, lotjagi6g1v0203800, lotjagi6g1v0233400, lotjagi6g1v0260100, lotjagi6g1v0264600, lotjagi6g1v0292300

RNA biosynthesis > transcriptional regulation > transcription factor (ARR-B) (11):
lotjagi1g1v0379100, lotjagi1g1v0572600_lc, lotjagi4g1v0336900, lotjagi5g1v0055100, lotjagi5g1v0064600, lotjagi5g1v0080400_lc, lotjagi6g1v0072700, lotjagi6g1v0099200, lotjagi6g1v0134700_lc, lotjagi6g1v0205900, lotjagi6g1v0255200

RNA biosynthesis > transcriptional regulation > transcription factor (AS2/LOB) (48):
lotjagi1g1v0027800 lotjagi1g1v0048300_lc lotjagi1g1v0071200 lotjagi1g1v0074200 lotjagi1g1v0075100 lotjagi1g1v0087900 lotjagi1g1v0108300 lotjagi1g1v0176500 lotjagi1g1v0187800 lotjagi1g1v0310000 lotjagi1g1v0463000 lotjagi1g1v0550200 lotjagi1g1v0610500 lotjagi1g1v0710900 lotjagi1g1v0711000 lotjagi2g1v0053100 lotjagi2g1v0112700 lotjagi2g1v0209000 lotjagi2g1v0242300 lotjagi2g1v0363700 lotjagi2g1v0398800_lc lotjagi2g1v0407700 lotjagi2g1v0460400 lotjagi3g1v0026300_lc lotjagi3g1v0035700
lotjagi3g1v0106600_lc lotjagi3g1v0138100 lotjagi3g1v0138600 lotjagi3g1v0160900 lotjagi3g1v0313700 lotjagi3g1v0314600 lotjagi3g1v0424900 lotjagi3g1v0432500 lotjagi3g1v0432600 lotjagi4g1v0064800 lotjagi4g1v0086000 lotjagi4g1v0096300 lotjagi4g1v0108300 lotjagi4g1v0230100 lotjagi4g1v0244700 lotjagi5g1v0178600 lotjagi5g1v0179100 lotjagi5g1v0277800 lotjagi5g1v0323400 lotjagi6g1v0077800 lotjagi6g1v0079300 lotjagi6g1v0118000 lotjagi6g1v0274500

RNA biosynthesis > transcriptional regulation > transcription factor (ARID) (5):
lotjagi1g1v0570000, lotjagi1g1v0478400, lotjagi3g1v0384700, lotjagi2g1v0352200_lc, lotjagi4g1v0428500

RNA biosynthesis > transcriptional regulation > transcription factor (CAMTA) (7):
lotjagi4g1v0035100, lotjagi4g1v0335500, lotjagi4g1v0367100, lotjagi4g1v0396800, lotjagi6g1v0102000, lotjagi6g1v0256600, lotjagi6g1v0352600

RNA biosynthesis > transcriptional regulation > transcription factor (ELF3) (2):
- lotjagi1g1v0365400
- lotjagi3g1v0429200

RNA biosynthesis > transcriptional regulation > transcription factor (GeBP) (3):
- lotjagi2g1v0075900
- lotjagi5g1v0214800
- lotjagi6g1v0086900

RNA biosynthesis > transcriptional regulation > transcription factor (PHD) (6):
- lotjagi3g1v0555100
- lotjagi5g1v0196300
- lotjagi2g1v0303400
- lotjagi1g1v0096400
- lotjagi3g1v0481400
- lotjagi3g1v0534700

RNA biosynthesis > transcriptional regulation > Homeobox  transcription factor superfamily (123):
lotjagi1g1v0049300 lotjagi1g1v0065200 lotjagi1g1v0080200 lotjagi1g1v0136800_lc lotjagi1g1v0139600 lotjagi1g1v0219600 lotjagi1g1v0279600 lotjagi1g1v0293900 lotjagi1g1v0349600 lotjagi1g1v0356900 lotjagi1g1v0364700 lotjagi1g1v0380300 lotjagi1g1v0385500 lotjagi1g1v0406500 lotjagi1g1v0422900 lotjagi1g1v0423000 lotjagi1g1v0468000 lotjagi1g1v0501500_lc lotjagi1g1v0501900 lotjagi1g1v0502500_lc lotjagi1g1v0502600 lotjagi1g1v0535900 lotjagi1g1v0567100 lotjagi1g1v0577800 lotjagi1g1v0649400

Identifier: 15.5
Parent bin: RNA biosynthesis
Child terms with annotated genes: RNA biosynthesis > transcriptional regulation > C2C2 transcription factor superfamily (90); RNA biosynthesis > transcriptional regulation > transcription factor (E2F) (6); RNA biosynthesis > transcriptional regulation > transcription factor (EIL) (8); RNA biosynthesis > transcriptional regulation > transcription factor (GRAS) (58); RNA biosynthesis > transcriptional regulation > transcription factor (HSF) (22); RNA biosynthesis > transcriptional regulation > transcription factor (MADS/AGL) (72); RNA biosynthesis > transcriptional regulation > transcription factor (C2H2-ZF) (99); RNA biosynthesis > transcriptional regulation > transcription factor (C3H-ZF) (35); RNA biosynthesis > transcriptional regulation > transcription factor (NAC) (80); RNA biosynthesis > transcriptional regulation > transcription factor (SBP) (20); RNA biosynthesis > transcriptional regulation > transcription factor (TCP) (18); RNA biosynthesis > transcriptional regulation > MYB  transcription factor superfamily (204); RNA biosynthesis > transcriptional regulation > transcription factor (Trihelix) (23); RNA biosynthesis > transcriptional regulation > transcription factor (TUB) (12); RNA biosynthesis > transcriptional regulation > WRKY transcription factor activity (81); RNA biosynthesis > transcriptional regulation > transcription factor (ARR-B) (11); RNA biosynthesis > transcriptional regulation > transcription factor (AS2/LOB) (48); RNA biosynthesis > transcriptional regulation > transcription factor (ARID) (5); RNA biosynthesis > transcriptional regulation > transcription factor (CAMTA) (7); RNA biosynthesis > transcriptional regulation > transcription factor (ELF3) (2); RNA biosynthesis > transcriptional regulation > transcription factor (GeBP) (3); RNA biosynthesis > transcriptional regulation > transcription factor (PHD) (6); RNA biosynthesis > transcriptional regulation > Homeobox  transcription factor superfamily (123); RNA biosynthesis > transcriptional regulation > transcription factor (bHLH) (172); RNA biosynthesis > transcriptional regulation > transcription factor (S1Fa) (1); RNA biosynthesis > transcriptional regulation > transcription factor (BBR/BPC) (4); RNA biosynthesis > transcriptional regulation > transcription factor (BSD) (6); RNA biosynthesis > transcriptional regulation > transcription factor (VOZ) (2); RNA biosynthesis > transcriptional regulation > phosphatase-type transcription factor (DBP) (6); RNA biosynthesis > transcriptional regulation > transcription factor (BZR) (6); RNA biosynthesis > transcriptional regulation > transcription factor (LFY) (1); RNA biosynthesis > transcriptional regulation > transcription factor (LIM) (7); RNA biosynthesis > transcriptional regulation > transcription factor (HRT) (1); RNA biosynthesis > transcriptional regulation > bZIP  transcription factor superfamily (77); RNA biosynthesis > transcriptional regulation > transcription factor (PLATZ) (15); RNA biosynthesis > transcriptional regulation > transcription factor (ULT) (3); RNA biosynthesis > transcriptional regulation > transcription factor (TIFY) (12); RNA biosynthesis > transcriptional regulation > transcription factor (FRS/FRF) (71); RNA biosynthesis > transcriptional regulation > transcription factor (SRS) (9); RNA biosynthesis > transcriptional regulation > transcription factor (SAP) (1); RNA biosynthesis > transcriptional regulation > transcription factor (HUA2) (3); RNA biosynthesis > transcriptional regulation > transcription factor (DPB3) (1); RNA biosynthesis > transcriptional regulation > plant-specific transcription factor (ALOG) (16); RNA biosynthesis > transcriptional regulation > NF-Y transcription factor complex (28); RNA biosynthesis > transcriptional regulation > B3  transcription factor superfamily (52); RNA biosynthesis > transcriptional regulation > GRF-GIF transcription factor complex (13); RNA biosynthesis > transcriptional regulation > transcriptional repression (36); RNA biosynthesis > transcriptional regulation > transcriptional co-activator (BET/GTE) (12); RNA biosynthesis > transcriptional regulation > transcriptional co-activator (P15) (2); RNA biosynthesis > transcriptional regulation > transcriptional co-regulator (OFP) (17); RNA biosynthesis > transcriptional regulation > transcriptional co-regulator (Pirin) (2); RNA biosynthesis > transcriptional regulation > transcriptional co-regulator (Oberon) (5); RNA biosynthesis > transcriptional regulation > NIN-like  transcription factor superfamily (9); RNA biosynthesis > transcriptional regulation > AP2/ERF  transcription factor superfamily (129); RNA biosynthesis > transcriptional regulation > AHL transcription factor superfamily (31); RNA biosynthesis > transcriptional regulation > transcription factor (TCX/CPP) (6)
